One subsystem of Gut microbiome atlas model msp_0444, a genome-scale metabolic model of unclassified Ruminococcaceae (metagenomic species pangenome msp_0444): 5 reactions.
The model file names no subsystems; reactions are grouped by the subsystem or pathway that their identifiers have in BiGG, VMH, KEGG or MetaCyc, so a group may be only a fragment of its pathway.

- 2-Oxoglutarate + L-Leucine <-> L-Glutamate + 4MOP in the cytosol. L-Leucine:2-oxoglutarate aminotransferase (EC 2.6.1.42, 2.6.1.6, 2.6.1.67), no gene assigned.
- 2-Oxoglutarate + L-Valine <-> L-Glutamate + 3-Methyl-2-oxobutanoate in the cytosol. L-Valine:2-oxoglutarate aminotransferase (EC 2.6.1.42, 2.6.1.6), no gene assigned.
- 2-Oxoglutarate + L-Isoleucine <-> L-Glutamate + 3MOP in the cytosol. L-Isoleucine:2-oxoglutarate aminotransferase (EC 2.6.1.42), no gene assigned.
- ATP + Propionyl-CoA + H2CO3 -> ADP + Phosphate + H+ + D-methylmalonyl-CoA in the cytosol. Propanoyl-CoA:carbon-dioxide ligase (ADP-forming) (EC 6.4.1.3), no gene assigned.
- L-methylmalonyl-CoA <-> D-methylmalonyl-CoA in the cytosol. (R)-2-Methyl-3-oxopropanoyl-CoA 2-epimerase (EC 5.1.99.1), no gene assigned.

Subsystem: Valine, leucine and isoleucine degradation